Organism: Fusarium floridanum. Proteins placed by automatic annotation (unreviewed entries).

Other members. Genes: CEP51_014412 (A0A428PTQ3), CEP51_009035 (A0A428RIX8), CEP51_002902 (A0A428S9K9), CEP51_001895 (A0A428SE55), CEP51_001950 (A0A428SE63), CEP51_001066 (A0A428SJ53), CEP51_000166 (A0A428SP13)

Pathway: L-arabinan degradation (glycan metabolism) in Fusarium floridanum.
